A6IV57
Organism: Rattus norvegicus (translated from human by orthology)
Evidence: text mining, prediction, high-throughput screens or automatic expansion of pathway diagrams; not curated as such by hand
Identifier: A6IV57

Text-mined or predicted regulation:
- Pitx2 (Pituitary homeobox 2) induces transcription of A6IV57 [ExTRI; PMID 18625716]
- Transcription factors without a cited paper, each regulates transcription of A6IV57: A0A8I5ZMQ8, Esr1, Foxa1, Tfap2c [PAZAR, DoRothEA confidence D]